A KEGG organism pathway
Organism: Pseudoalteromonas aliena (Prokaryotes > Bacteria > other Gammaproteobacteria > Pseudoalteromonas)
The steps and any description are KEGG's general ones. This genome's genes are matched to them by orthology.
Only part of this genome's gene assignments is listed here.

[Reactions]
  3-Oxo-OPC8-CoA => OPC6-CoA. OPC6-CoA + Acetyl-CoA <=> CoA + 3-Oxo-OPC8-CoA (R07891, EC 2.3.1.16). Catalysed by acetyl-CoA acyltransferase: B0W48_08245, B0W48_19770.
  3-Oxo-OPC6-CoA => OPC4-CoA. OPC4-CoA + Acetyl-CoA <=> CoA + 3-Oxo-OPC6-CoA (R07895, EC 2.3.1.16). Catalysed by acetyl-CoA acyltransferase: B0W48_08245, B0W48_19770.
  3-Oxo-OPC4-CoA => (+)-7-Isojasmonic acid CoA. (+)-7-Isojasmonic acid CoA + Acetyl-CoA <=> CoA + 3-Oxo-OPC4-CoA (R07899, EC 2.3.1.16). Catalysed by acetyl-CoA acyltransferase: B0W48_08245, B0W48_19770.
  Phosphatidylcholine => (9Z,12Z,15Z)-Octadecatrienoic acid. Phosphatidylcholine + H2O <=> 1-Acyl-sn-glycero-3-phosphocholine + (9Z,12Z,15Z)-Octadecatrienoic acid (R07859, EC 3.1.1.4). Catalysed by phospholipase A1/A2: B0W48_09405.
  Phosphatidylcholine => (9Z,12Z,15Z)-Octadecatrienoic acid. Phosphatidylcholine + H2O <=> 2-Acyl-sn-glycero-3-phosphocholine + (9Z,12Z,15Z)-Octadecatrienoic acid (R07860, EC 3.1.1.32). Catalysed by phospholipase A1/A2: B0W48_09405.

The pathway described above: alpha-Linolenic acid metabolism - Pseudoalteromonas aliena
KEGG pathway paln00592
Class: Metabolism > Lipid metabolism
